WWC1: predicted functional interactions
Reactome functional interaction network. Organism: Homo sapiens.

WWC1 has a predicted functional interaction (classifier score) with AMOT (0.91), FEZ1 (0.88), PTPN14 (0.93), SAV1 (0.91), YAP1 (0.89).